Fatty acid beta-oxidation in Sinorhizobium sojae CCBAU 05684

Class: Lipid metabolism. Proteins placed by automatic annotation (unreviewed entries).

Member: long-chain-acyl-CoA dehydrogenase (EC 1.3.8.8); medium-chain acyl-CoA dehydrogenase (EC 1.3.8.7). Genes: SJ05684_b46730 (A0A249PIV8)
  a long-chain 2,3-saturated fatty acyl-CoA + oxidized [electron-transfer flavoprotein] + H(+) = a long-chain (2E)-enoyl-CoA + reduced [electron-transfer flavoprotein] [RHEA:17721]
  a medium-chain 2,3-saturated fatty acyl-CoA + oxidized [electron-transfer flavoprotein] + H(+) = a medium-chain (2E)-enoyl-CoA + reduced [electron-transfer flavoprotein] [RHEA:14477]
Member: 3-hydroxyacyl-CoA dehydrogenase (EC 1.1.1.35). Genes: SJ05684_c01390 (A0A249P8M1), SJ05684_b43550 (A0A249PHW5), SJ05684_b46710 (A0A249PI87), SJ05684_b47400 (A0A249PJ07)
  a (3S)-3-hydroxyacyl-CoA + NAD(+) = a 3-oxoacyl-CoA + NADH + H(+) [RHEA:22432]
